A KEGG organism pathway
Organism: Vreelandella aquamarina Althf1 (Prokaryotes > Bacteria > other Gammaproteobacteria > Vreelandella)
Projected from a reference pathway through KEGG orthologs, so not all of it need apply to this organism.

## Reaction sequence 1
Step 1: Glycerone phosphate <=> D-Glyceraldehyde 3-phosphate. D-Glyceraldehyde 3-phosphate <=> Glycerone phosphate (R01015, EC 5.3.1.1). Catalysed by triosephosphate isomerase (TIM): tpiA (HAALTHF_04000n).
Step 2: D-Glyceraldehyde 3-phosphate <=> 3-Phospho-D-glyceroyl phosphate. D-Glyceraldehyde 3-phosphate + Orthophosphate + NAD+ <=> 3-Phospho-D-glyceroyl phosphate + NADH + H+ (R01061, EC 1.2.1.12). Catalysed by glyceraldehyde 3-phosphate dehydrogenase (phosphorylating): HAALTHF_41100n, gap (HAALTHF_43010n).
Step 3: 3-Phospho-D-glyceroyl phosphate <=> 3-Phospho-D-glycerate. ATP + 3-Phospho-D-glycerate <=> ADP + 3-Phospho-D-glyceroyl phosphate (R01512, EC 2.7.2.3). Catalysed by phosphoglycerate kinase: pgk (HAALTHF_08480n).
Step 4: 3-Phospho-D-glycerate <=> 2-Phospho-D-glycerate. 2-Phospho-D-glycerate <=> 3-Phospho-D-glycerate (R01518, EC 5.4.2.12). Catalysed by 2,3-bisphosphoglycerate-independent phosphoglycerate mutase: HAALTHF_08740n.
Step 5: 2-Phospho-D-glycerate <=> Phosphoenolpyruvate. 2-Phospho-D-glycerate <=> Phosphoenolpyruvate + H2O (R00658, EC 4.2.1.11). Catalysed by enolase 1/2/3: eno (HAALTHF_53980n).
Step 6: Phosphoenolpyruvate => Pyruvate. ATP + Pyruvate <=> ADP + Phosphoenolpyruvate (R00200, EC 2.7.1.40). Catalysed by pyruvate kinase: HAALTHF_20710n, HAALTHF_20720n, HAALTHF_43020n, HAALTHF_43030n.

## Reaction sequence 2
Step 1: Pyruvate + Thiamin diphosphate => 2-(alpha-Hydroxyethyl)thiamine diphosphate. Pyruvate + Thiamin diphosphate <=> 2-(alpha-Hydroxyethyl)thiamine diphosphate + CO2 (R00014, EC 1.2.4.1). Catalysed by pyruvate dehydrogenase E1 component: HAALTHF_19860n.
Step 2: 2-(alpha-Hydroxyethyl)thiamine diphosphate + Enzyme N6-(lipoyl)lysine <=> [Dihydrolipoyllysine-residue acetyltransferase] S-acetyldihydrolipoyllysine + Thiamin diphosphate (R03270, EC 1.2.4.1). Catalysed by pyruvate dehydrogenase E1 component: HAALTHF_19860n.
Step 3: [Dihydrolipoyllysine-residue acetyltransferase] S-acetyldihydrolipoyllysine <=> Acetyl-CoA + Enzyme N6-(dihydrolipoyl)lysine. Acetyl-CoA + Enzyme N6-(dihydrolipoyl)lysine <=> CoA + [Dihydrolipoyllysine-residue acetyltransferase] S-acetyldihydrolipoyllysine (R02569, EC 2.3.1.12). Catalysed by pyruvate dehydrogenase E2 component (dihydrolipoyllysine-residue acetyltransferase): HAALTHF_19870n, HAALTHF_19880n.
* Alternative to steps 1-3: Pyruvate => Acetyl-CoA. Pyruvate + CoA + NAD+ <=> Acetyl-CoA + CO2 + NADH + H+ (R00209, EC 1.2.1.104). Catalysed by pyruvate dehydrogenase E1 component: HAALTHF_19860n; dihydrolipoyl dehydrogenase: lpdG (HAALTHF_47960n); pyruvate dehydrogenase E2 component (dihydrolipoyllysine-residue acetyltransferase): HAALTHF_19870n, HAALTHF_19880n.
Step 4: Enzyme N6-(dihydrolipoyl)lysine <=> Enzyme N6-(lipoyl)lysine. Enzyme N6-(dihydrolipoyl)lysine + NAD+ <=> Enzyme N6-(lipoyl)lysine + NADH + H+ (R07618, EC 1.8.1.4). Catalysed by dihydrolipoyl dehydrogenase: lpdG.

## Reaction sequence 3 (genes listed for only part of it)
Step 1: alpha-D-Glucose => alpha-D-Glucose 6-phosphate. Reaction R01786 or R02189 or R09085. No gene is listed for this step.
Step 2: alpha-D-Glucose 6-phosphate <=> D-Fructose 6-phosphate (R13199, EC 5.3.1.9). Catalysed by glucose-6-phosphate isomerase: HAALTHF_30370n, pgi1 (HAALTHF_43190n).
Step 3: D-Fructose 6-phosphate => D-Fructose 1,6-bisphosphate. ATP + D-Fructose 6-phosphate <=> ADP + D-Fructose 1,6-bisphosphate (R00756, EC 2.7.1.11). Catalysed by ATP-dependent phosphofructokinase / diphosphate-dependent phosphofructokinase: HAALTHF_39570n, HAALTHF_39580n.
Step 4: D-Fructose 1,6-bisphosphate <=> Glycerone phosphate + D-Glyceraldehyde 3-phosphate (R01068, EC 4.1.2.13). Catalysed by fructose-bisphosphate aldolase, class II: fba (HAALTHF_08500n).
Step 5: Glycerone phosphate <=> D-Glyceraldehyde 3-phosphate. Reaction R01015 (tpiA), as in step 1 of reaction sequence 1.
Step 6: D-Glyceraldehyde 3-phosphate <=> 3-Phospho-D-glyceroyl phosphate. Reaction R01061 (HAALTHF_41100n, gap), as in step 2 of reaction sequence 1.
Step 7: 3-Phospho-D-glyceroyl phosphate <=> 3-Phospho-D-glycerate. Reaction R01512 (pgk), as in step 3 of reaction sequence 1.
Step 8: 3-Phospho-D-glycerate <=> 2-Phospho-D-glycerate. Reaction R01518 (HAALTHF_08740n), as in step 4 of reaction sequence 1.
Step 9: 2-Phospho-D-glycerate <=> Phosphoenolpyruvate. Reaction R00658 (eno), as in step 5 of reaction sequence 1.
Step 10: Phosphoenolpyruvate => Pyruvate. Reaction R00200 (HAALTHF_20710n, HAALTHF_20720n, HAALTHF_43020n, HAALTHF_43030n), as in step 6 of reaction sequence 1.

## Further reactions
* Oxaloacetate => Phosphoenolpyruvate. ATP + Oxaloacetate <=> ADP + Phosphoenolpyruvate + CO2 (R00341, EC 4.1.1.49). Catalysed by phosphoenolpyruvate carboxykinase (ATP): pckA (HAALTHF_28800n).
* alpha-D-Glucose 6-phosphate <=> beta-D-Glucose 6-phosphate (R02739, EC 5.1.3.15, 5.3.1.9). Catalysed by glucose-6-phosphate 1-epimerase: HAALTHF_47790n; glucose-6-phosphate isomerase: HAALTHF_30370n, pgi1.
* alpha-D-Glucose 6-phosphate <=> beta-D-Fructose 6-phosphate (R02740, EC 5.3.1.9). Catalysed by glucose-6-phosphate isomerase: HAALTHF_30370n, pgi1.
* D-Fructose 6-phosphate <=> D-Fructose 1,6-bisphosphate. Diphosphate + D-Fructose 6-phosphate <=> Orthophosphate + D-Fructose 1,6-bisphosphate (R00764, EC 2.7.1.90). Catalysed by ATP-dependent phosphofructokinase / diphosphate-dependent phosphofructokinase: HAALTHF_39570n, HAALTHF_39580n.
* Pyruvate <=> Phosphoenolpyruvate. ATP + Pyruvate + H2O <=> AMP + Phosphoenolpyruvate + Orthophosphate (R00199, EC 2.7.9.2). Catalysed by pyruvate, water dikinase: HAALTHF_35260n.
* Acetyl-CoA => Acetate. ATP + Acetate + CoA <=> ADP + Acetyl-CoA + Orthophosphate (R00229, EC 6.2.1.13). Catalysed by acetate---CoA ligase (ADP-forming): HAALTHF_40450n.
* Acetate => Acetyl-CoA. ATP + Acetate + CoA <=> AMP + Diphosphate + Acetyl-CoA (R00235, EC 6.2.1.1). Catalysed by acetyl-CoA synthetase: acs (HAALTHF_19980n), HAALTHF_19990n.
* Acetaldehyde <=> Acetate. Acetaldehyde + NAD+ + H2O <=> Acetate + NADH + H+ (R00710, EC 1.2.1.3). Catalysed by aldehyde dehydrogenase (NAD+): HAALTHF_10860n, HAALTHF_14970n, HAALTHF_15720n, HAALTHF_22210n, HAALTHF_40170n.
* Acetaldehyde <=> Acetate. Acetaldehyde + NADP+ + H2O <=> Acetate + NADPH + H+ (R00711, EC 1.2.1.-). Catalysed by aldehyde dehydrogenase: exaC (HAALTHF_21040n).
* Ethanol <=> Acetaldehyde. Ethanol + NADP+ <=> Acetaldehyde + NADPH + H+ (R00746, EC 1.1.1.2). Catalysed by alcohol dehydrogenase (NADP+): HAALTHF_25720n.
* Ethanol <=> Acetaldehyde. Ethanol + NAD+ <=> Acetaldehyde + NADH + H+ (R00754, EC 1.1.1.1). Catalysed by alcohol dehydrogenase: HAALTHF_10520n; S-(hydroxymethyl)glutathione dehydrogenase / alcohol dehydrogenase: HAALTHF_22800n; alcohol dehydrogenase, propanol-preferring: HAALTHF_21050n.
* D-Glucose 1-phosphate <=> alpha-D-Glucose 6-phosphate (R00959, EC 5.4.2.2). Catalysed by phosphoglucomutase: HAALTHF_29670n; phosphomannomutase / phosphoglucomutase: algC (HAALTHF_01790n).

The pathway described above: Glycolysis / Gluconeogenesis - Vreelandella aquamarina Althf1
KEGG pathway haxi00010
Class: Metabolism > Carbohydrate metabolism

Glycolysis is the process of converting glucose into pyruvate and generating small amounts of ATP (energy) and NADH (reducing power). It is a central pathway that produces important precursor metabolites: six-carbon compounds of glucose-6P and fructose-6P and three-carbon compounds of glycerone-P, glyceraldehyde-3P, glycerate-3P, phosphoenolpyruvate, and pyruvate. Acetyl-CoA, another important precursor metabolite, is produced by oxidative decarboxylation of pyruvate. When the enzyme genes of this pathway are examined in completely sequenced genomes, the reaction steps of three-carbon compounds from glycerone-P to pyruvate form a conserved core module, which is found in almost all organisms and which sometimes contains operon structures in bacterial genomes. Gluconeogenesis is a synthesis pathway of glucose from noncarbohydrate precursors. It is essentially a reversal of glycolysis with minor variations of alternative paths.

## Modules complete in this genome
* Glycolysis, core module involving three-carbon compounds (M00002)
* Pyruvate oxidation, pyruvate => acetyl-CoA (M00307)
